Organism: Aurantiacibacter marinus. Proteins placed by automatic annotation (unreviewed entries).

Sub-pathway: L-valine from pyruvate
Step 1 of 4: acetolactate synthase (EC 2.2.1.6). Genes: AAV99_08770 (A0A0H0XML1), AAV99_08775 (A0A0H0XUX2)
  2 pyruvate + H(+) = (2S)-2-acetolactate + CO2 [RHEA:25249]
Step 2 of 4: ketol-acid reductoisomerase (NADP(+)) (EC 1.1.1.86); ketol-acid reductoisomerase [NAD(P)(+)] (EC 1.1.1.383). Genes: ilvC (AAV99_08760, A0A0H0XPG2)
  (2R)-2,3-dihydroxy-3-methylbutanoate + NADP(+) = (2S)-2-acetolactate + NADPH + H(+) [RHEA:22068]
  (2R,3R)-2,3-dihydroxy-3-methylpentanoate + NADP(+) = (S)-2-ethyl-2-hydroxy-3-oxobutanoate + NADPH + H(+) [RHEA:13493]
Step 3 of 4: dihydroxy-acid dehydratase (EC 4.2.1.9). Genes: ilvD (AAV99_10045, A0A0H0XUP7)
  (2R)-2,3-dihydroxy-3-methylbutanoate = 3-methyl-2-oxobutanoate + H2O [RHEA:24809]
  (2R,3R)-2,3-dihydroxy-3-methylpentanoate = (S)-3-methyl-2-oxopentanoate + H2O [RHEA:27694]
Step 4 of 4: branched-chain-amino-acid transaminase (EC 2.6.1.42). Genes: AAV99_07025 (A0A0H0XNJ2)
  L-isoleucine + 2-oxoglutarate = (S)-3-methyl-2-oxopentanoate + L-glutamate [RHEA:24801]
  L-leucine + 2-oxoglutarate = 4-methyl-2-oxopentanoate + L-glutamate [RHEA:18321]
  L-valine + 2-oxoglutarate = 3-methyl-2-oxobutanoate + L-glutamate [RHEA:24813]

Pathway: L-valine biosynthesis (amino-acid biosynthesis) in Aurantiacibacter marinus.
